AGORA2 Proteus vulgaris KCTC 2579: Exchange/demand reaction
Organism: Proteus vulgaris KCTC 2579
147 reactions and 66 genes.
Reactions are grouped by the subsystem they have in other AGORA2 strains.

- ATP + H2O → ADP + H+ + phosphate in the cytoplasm. Demand for ATP, Cytosolic, no gene assigned. MetaNetX MNXR892.
- → DNA replication in the cytoplasm. DNA replication, encoded by Proteus_vulgaris_KCTC_2579__.RAST.CDS.3023 and Proteus_vulgaris_KCTC_2579__.RAST.CDS.2356 and unknown gene and Proteus_vulgaris_KCTC_2579__.RAST.CDS.188 and Proteus_vulgaris_KCTC_2579__.RAST.CDS.38 and Proteus_vulgaris_KCTC_2579__.RAST.CDS.1156 and unknown gene and (Proteus_vulgaris_KCTC_2579__.RAST.CDS.3022 or Proteus_vulgaris_KCTC_2579__.RAST.CDS.432) and Proteus_vulgaris_KCTC_2579__.RAST.CDS.2191 and (Proteus_vulgaris_KCTC_2579__.RAST.CDS.2688 or Proteus_vulgaris_KCTC_2579__.RAST.CDS.303) and Proteus_vulgaris_KCTC_2579__.RAST.CDS.1479 and unknown gene and Proteus_vulgaris_KCTC_2579__.RAST.CDS.3292 and Proteus_vulgaris_KCTC_2579__.RAST.CDS.2451 and unknown gene and Proteus_vulgaris_KCTC_2579__.RAST.CDS.3025 and Proteus_vulgaris_KCTC_2579__.RAST.CDS.864 and unknown genes and Proteus_vulgaris_KCTC_2579__.RAST.CDS.3126 and unknown gene and Proteus_vulgaris_KCTC_2579__.RAST.CDS.2429 and Proteus_vulgaris_KCTC_2579__.RAST.CDS.2428.
- → Protein biosynthesis in the cytoplasm. Protein biosynthesis, encoded by unknown genes and Proteus_vulgaris_KCTC_2579__.RAST.CDS.3170 and unknown gene and Proteus_vulgaris_KCTC_2579__.RAST.CDS.1999 and Proteus_vulgaris_KCTC_2579__.RAST.CDS.1781 and Proteus_vulgaris_KCTC_2579__.RAST.CDS.2713 and unknown gene and Proteus_vulgaris_KCTC_2579__.RAST.CDS.3258 and Proteus_vulgaris_KCTC_2579__.RAST.CDS.3260 and Proteus_vulgaris_KCTC_2579__.RAST.CDS.2353 and Proteus_vulgaris_KCTC_2579__.RAST.CDS.2000 and unknown genes and Proteus_vulgaris_KCTC_2579__.RAST.CDS.1617 and Proteus_vulgaris_KCTC_2579__.RAST.CDS.1405 and Proteus_vulgaris_KCTC_2579__.RAST.CDS.2450 and Proteus_vulgaris_KCTC_2579__.RAST.CDS.2944 and unknown gene and Proteus_vulgaris_KCTC_2579__.RAST.CDS.991 and unknown gene and Proteus_vulgaris_KCTC_2579__.RAST.CDS.3257 and Proteus_vulgaris_KCTC_2579__.RAST.CDS.1319 and unknown gene and Proteus_vulgaris_KCTC_2579__.RAST.CDS.3223 and (Proteus_vulgaris_KCTC_2579__.RAST.CDS.3254 or Proteus_vulgaris_KCTC_2579__.RAST.CDS.3127) and Proteus_vulgaris_KCTC_2579__.RAST.CDS.2774 and Proteus_vulgaris_KCTC_2579__.RAST.CDS.992 and Proteus_vulgaris_KCTC_2579__.RAST.CDS.1474 and unknown genes and Proteus_vulgaris_KCTC_2579__.RAST.CDS.40 and unknown gene and Proteus_vulgaris_KCTC_2579__.RAST.CDS.1351 and unknown genes and Proteus_vulgaris_KCTC_2579__.RAST.CDS.2775 and Proteus_vulgaris_KCTC_2579__.RAST.CDS.3208 and Proteus_vulgaris_KCTC_2579__.RAST.CDS.927 and unknown genes and Proteus_vulgaris_KCTC_2579__.RAST.CDS.3063 and unknown genes and Proteus_vulgaris_KCTC_2579__.RAST.CDS.2371 and unknown gene and Proteus_vulgaris_KCTC_2579__.RAST.CDS.990 and unknown genes and Proteus_vulgaris_KCTC_2579__.RAST.CDS.3064 and Proteus_vulgaris_KCTC_2579__.RAST.CDS.642 and unknown gene and Proteus_vulgaris_KCTC_2579__.RAST.CDS.1166 and Proteus_vulgaris_KCTC_2579__.RAST.CDS.2076 and Proteus_vulgaris_KCTC_2579__.RAST.CDS.994 and Proteus_vulgaris_KCTC_2579__.RAST.CDS.3253 and Proteus_vulgaris_KCTC_2579__.RAST.CDS.634 and unknown genes and Proteus_vulgaris_KCTC_2579__.RAST.CDS.2078 and unknown genes and Proteus_vulgaris_KCTC_2579__.RAST.CDS.989 and unknown gene and Proteus_vulgaris_KCTC_2579__.RAST.CDS.3224 and Proteus_vulgaris_KCTC_2579__.RAST.CDS.3021 and Proteus_vulgaris_KCTC_2579__.RAST.CDS.1500 and Proteus_vulgaris_KCTC_2579__.RAST.CDS.2714 and unknown genes.
- → RNA transcription in the cytoplasm. RNA transcription, encoded by Proteus_vulgaris_KCTC_2579__.RAST.CDS.3212 and unknown genes and Proteus_vulgaris_KCTC_2579__.RAST.CDS.2452 and unknown gene and Proteus_vulgaris_KCTC_2579__.RAST.CDS.3020 and Proteus_vulgaris_KCTC_2579__.RAST.CDS.2446 and unknown genes and Proteus_vulgaris_KCTC_2579__.RAST.CDS.1543 and Proteus_vulgaris_KCTC_2579__.RAST.CDS.125 and unknown genes.
Boundary reactions, cytoplasm, leaves the system: 2-(Hydroxymethyl)phenol; 5-deoxyribose; Hydroquinone.
Boundary reactions, extracellular, both ways: meso-2,6-Diaminoheptanedioate; 4-Aminobutanoate; Acetate; Acetaldehyde; N-acetyl-D-glucosamine; Adenosine; Adenosylcobalamin; 2-Oxoglutarate; D-alanine; L-alanyl-L-aspartate; L-alanyl-L-glutamine; L-alanyl-L-glutamate; L-alanylglycine; L-alanyl-L-histidine; L-alanyl-L-leucine; L-alanyl-L-threonine; Arbutin; L-arginine; arsenite; arsenate; L-aspartate; (R)-3-hydroxybutyrate; calcium(2+); Cob(I)alamin; Cob(II)alamin; Cadmium; L-cysteinylglycine; Choline; Citrate; Chloride; Carbon dioxide; Co2+; L-Carnitine; cytosine; crotonobetaine; Cu2+; Cytidine; 2-deoxyadenosine; Deoxycytidine; Dextrin; Deoxyguanosine; Deoxyinosine; 2-deoxy-D-ribose; Deoxyuridine; Ethanol; Fe2+; Fe3+; Formate; D-Fructose; Fumarate; D-Galactose; galactitol; D-Glucosamine; gamma-butyrobetaine; glycolaldehyde; D-glucose; L-glutamate; Glycine; Glycyl-L-asparagine; Glycyl-L-aspartate; glycine betaine; Glycerol; Glycerol 3-phosphate; Gly-Cys; Glycyl-L-glutamine; Glycyl-L-glutamate; Glycylleucine; Glycyl-L-methionine; Glycylphenylalanine; Glycylproline; Glycyl-L-tyrosine; Guanosine; proton; Water; Hydrogen sulfide; Hexadecanoate (n-C16:0); Hg2+; L-histidine; Hypoxanthine; L-isoleucine; Indole; Inosine; potassium; D-lactate; L-lactate; L-leucine; L-lysine; L-malate; Maltose; D-Mannose; D-Methionine; L-methionine; L-methionyl-L-alanine; L-methionine-R-sulfoxide; L-Methionine Sulfoxide; magnesium; Mn2+; D-Mannitol; Sodium; Ammonium; NMN; Nitrite; Nitrate; O2; octadecanoate (n-C18:0); Ornithine; Lead; L-phenylalanine; Protoheme; hydrogenphosphate; (R)-Pantothenate; Diphosphate; Phenylpropanoate; L-proline; Putrescine; D-ribose; Salicin; D-glucitol; D-serine; L-serine; Siroheme; sulfate; Spermidine; Succinate; Sucrose; Thiamin; Thymidine; Trehalose; L-tryptophan; thiosulfate(2-); tetradecanoate (n-C14:0); L-tyrosine; uracil; Uridine; L-valine; Xanthine; xanthosine; aldehydo-D-xylose; Zinc.
Boundary reactions, cytoplasm, both ways: Produced biomass.